A KEGG organism pathway
Organism: Sulfolobus acidocaldarius SUSAZ (Prokaryotes > Archaea > Thermoproteota > Sulfolobus)
Projected from a reference pathway through KEGG orthologs, so not all of it need apply to this organism.

Reactions
D-Ribose 5-phosphate + D-Glyceraldehyde 3-phosphate + L-Glutamine => Pyridoxal phosphate. D-Ribose 5-phosphate + D-Glyceraldehyde 3-phosphate + L-Glutamine <=> Pyridoxal phosphate + L-Glutamate + 3 H2O + Orthophosphate (R10089, EC 4.3.3.6). Catalysed by pyridoxal 5'-phosphate synthase pdxS subunit: SUSAZ_07345; pyridoxal 5'-phosphate synthase pdxT subunit: SUSAZ_07350.
O-Phospho-4-hydroxy-L-threonine => 4-Hydroxy-L-threonine. O-Phospho-4-hydroxy-L-threonine + H2O <=> 4-Hydroxy-L-threonine + Orthophosphate (R05086, EC 4.2.3.1). Catalysed by threonine synthase: SUSAZ_04735, SUSAZ_06760.

The pathway described above: Vitamin B6 metabolism - Sulfolobus acidocaldarius SUSAZ
KEGG pathway sacs00750
Class: Metabolism > Metabolism of cofactors and vitamins

Modules complete in this genome
Pyridoxal phosphate biosynthesis, R5P + glyceraldehyde-3P + glutamine => pyridoxal-P (M00916)
